Pyridoxal 5'-phosphate salvage in Melanocharis versteri

Class: Cofactor metabolism. Proteins placed by automatic annotation (unreviewed entries).

Sub-pathway: pyridoxal 5'-phosphate from pyridoxal
Step 1 of 1: pyridoxal kinase (EC 2.7.1.35). Genes: Pdxk (MELVER_R03954, A0A7K7ZP36)
  pyridoxal + ATP = pyridoxal 5'-phosphate + ADP + H(+) [RHEA:10224]
  pyridoxine + ATP = pyridoxine 5'-phosphate + ADP + H(+) [RHEA:25108]
  pyridoxamine + ATP = pyridoxamine 5'-phosphate + ADP + H(+) [RHEA:25104]

Not placed at a step:
Other members. Genes: Pnpo (MELVER_R04520, A0A7K7ZWM9)
